EMBL GEMs Helicobacter suis HS1: Purine and Pyrimidine Biosynthesis
Organism: Helicobacter suis HS1
13 reactions and 13 genes.
The model file names no subsystems; reactions are grouped by the subsystem or pathway that their identifiers have in BiGG, VMH, KEGG or MetaCyc, so a group may be only a fragment of its pathway.

- L-Aspartate + GTP + IMP → N6-(1,2-Dicarboxyethyl)-AMP + GDP + 2 H+ + Phosphate in the cytosol. Adenylosuccinate synthase (EC 6.3.4.4), encoded by HXS61_RS07590.
- N6-(1,2-Dicarboxyethyl)-AMP ⇌ AMP + Fumarate in the cytosol. Adenylsuccinate lyase (EC 4.3.2.2), no gene assigned.
- L-Aspartate + Carbamoyl phosphate → N-Carbamoyl-L-aspartate + H+ + Phosphate in the cytosol. Aspartate carbamoyltransferase (EC 2.1.3.2), encoded by WP_006564511.1.
- (S)-Dihydroorotate + H2O ⇌ N-Carbamoyl-L-aspartate + H+ in the cytosol. Dihydroorotase (EC 3.5.2.3), encoded by pyrC and HXS61_RS07195.
- H2O + IMP + NAD+ → H+ + NADH + Xanthosine 5'-phosphate in the cytosol. IMP dehydrogenase (EC 1.1.1.205), encoded by guaB.
- ATP + L-Glutamine + H2O + Xanthosine 5'-phosphate → AMP + L-Glutamate + GMP + 2 H+ + Diphosphate in the cytosol. GMP synthase (EC 6.3.5.2), encoded by guaA.
- H+ + Orotidine 5'-phosphate → CO2 + UMP in the cytosol. Orotidine-5'-phosphate decarboxylase (EC 4.1.1.23), encoded by pyrF.
- Orotidine 5'-phosphate + Diphosphate ⇌ Orotate + 5-Phospho-alpha-D-ribose 1-diphosphate in the cytosol. Orotate phosphoribosyltransferase (EC 2.4.2.10), encoded by pyrE.
- L-Glutamine + H2O + 5-Phospho-alpha-D-ribose 1-diphosphate → L-Glutamate + Diphosphate + 5-Phospho-beta-D-ribosylamine in the cytosol. Glutamine phosphoribosyldiphosphate amidotransferase (EC 2.4.2.14), encoded by WP_050780134.1.
- ATP + Glycine + 5-Phospho-beta-D-ribosylamine ⇌ ADP + N1-(5-Phospho-D-ribosyl)glycinamide + H+ + Phosphate in the cytosol. Phosphoribosylglycinamide synthase (EC 6.3.4.13), encoded by WP_006564273.1.
- 10-Formyltetrahydrofolate + N1-(5-Phospho-D-ribosyl)glycinamide ⇌ N2-Formyl-N1-(5-phospho-D-ribosyl)glycinamide + H+ + 5,6,7,8-Tetrahydrofolate in the cytosol. Phosphoribosylglycinamide formyltransferase (EC 2.1.2.2), encoded by HXS61_RS05205.
- ATP + N2-Formyl-N1-(5-phospho-D-ribosyl)glycinamide + L-Glutamine + H2O → ADP + 2-(Formamido)-N1-(5-phospho-D-ribosyl)acetamidine + L-Glutamate + H+ + Phosphate in the cytosol. Phosphoribosylformylglycinamidine synthase (EC 6.3.5.3), encoded by WP_040499097.1.
- ATP + 2-(Formamido)-N1-(5-phospho-D-ribosyl)acetamidine → ADP + 5-amino-1-(5-phospho-D-ribosyl)imidazole + 2 H+ + Phosphate in the cytosol. Phosphoribosylaminoimidazole synthase (EC 6.3.3.1), encoded by WP_040499224.1.

Genes: HXS61_RS07590, WP_006564511.1, pyrC, HXS61_RS07195, HXS61_RS05205, WP_050780134.1, guaA, guaB, pyrF, pyrE, WP_006564273.1, WP_040499224.1, WP_040499097.1